Organism: Monilinia vaccinii-corymbosi. Proteins placed by automatic annotation (unreviewed entries).

Sub-pathway: (S)-malate from isocitrate
Step 2 of 2: malate synthase (EC 2.3.3.9). Genes: DSL72_007518 (A0A8A3PI23)
  glyoxylate + acetyl-CoA + H2O = (S)-malate + CoA + H(+) [RHEA:18181]

Pathway: glyoxylate cycle (carbohydrate metabolism) in Monilinia vaccinii-corymbosi.
